(R)-pantothenate biosynthesis in Kribbella steppae

Class: Cofactor biosynthesis. Proteins placed by automatic annotation (unreviewed entries).

Sub-pathway: (R)-pantoate from 3-methyl-2-oxobutanoate
Step 1 of 2: 3-methyl-2-oxobutanoate hydroxymethyltransferase (EC 2.1.2.11). Genes: panB (EV652_101355, A0A4R2HZF1)
  (6R)-5,10-methylene-5,6,7,8-tetrahydrofolate + 3-methyl-2-oxobutanoate + H2O = 2-dehydropantoate + (6S)-5,6,7,8-tetrahydrofolate [RHEA:11824]
Step 2 of 2: 2-dehydropantoate 2-reductase (EC 1.1.1.169). Genes: EV652_107212 (A0A4R2HD98), EV652_107129 (A0A4V2RZG4)
  (R)-pantoate + NADP(+) = 2-dehydropantoate + NADPH + H(+) [RHEA:16233]

Sub-pathway: beta-alanine from L-aspartate
Step 1 of 1: aspartate 1-decarboxylase (EC 4.1.1.11). Genes: panD (EV652_103472, A0A4R2HQE5)
  L-aspartate + H(+) = beta-alanine + CO2 [RHEA:19497]

Sub-pathway: (R)-pantothenate from (R)-pantoate and beta-alanine
Step 1 of 1: pantoate--beta-alanine ligase (AMP-forming) (EC 6.3.2.1). Genes: panC (EV652_105307, A0A4R2HKF0)
  (R)-pantoate + beta-alanine + ATP = (R)-pantothenate + AMP + diphosphate + H(+) [RHEA:10912]
